MapMan bin: RNA processing > RNA homeostasis > mRNA stress granule formation
Species: Zea mays
Database: MapMan bin assignment (MapMan store resource 537)
Identifier: 16.4.9
Parent bin: RNA processing > RNA homeostasis
Child terms with annotated genes: RNA processing > RNA homeostasis > mRNA stress granule formation > mRNA endoribonuclease (G3BP) (8); RNA processing > RNA homeostasis > mRNA stress granule formation > regulatory factor (TZF) (17); RNA processing > RNA homeostasis > mRNA stress granule formation > stress granule assembly factor (UBP1) (4); RNA processing > RNA homeostasis > mRNA stress granule formation > regulatory protein (UBA1/2) of UBP1 activity (5); RNA processing > RNA homeostasis > mRNA stress granule formation > regulatory factor (RBP45/47) (16); RNA processing > RNA homeostasis > mRNA stress granule formation > mRNA endoribonuclease (TSN) (2); RNA processing > RNA homeostasis > mRNA stress granule formation > regulatory protein (AN) (2)

RNA processing > RNA homeostasis > mRNA stress granule formation > mRNA endoribonuclease (G3BP) (8):
- LOC100382927 (uncharacterized LOC100382927)
- LOC100282288 (uncharacterized LOC100282288)
- LOC100272873 (uncharacterized LOC100272873)
- LOC100284724 (uncharacterized LOC100284724)
- LOC100284101 (uncharacterized LOC100284101)
- LOC100382436 (Nuclear transport factor 2 (NTF2) family protein with RNA binding (RRM-RBD-RNP motifs) domain)
- LOC100193813 (Nuclear transport factor 2 (NTF2) family protein with RNA binding (RRM-RBD-RNP motifs) domain)
- LOC100216804 (RNA-binding protein-like protein)

RNA processing > RNA homeostasis > mRNA stress granule formation > regulatory factor (TZF) (17):
LOC100193688 LOC100275781 LOC100275868 LOC100277562 LOC100279507 LOC100280326 LOC100280461 LOC100280658 LOC100280678 LOC100280983 LOC100381668 LOC103634911 LOC103637295 LOC103643848 LOC103650585 Zm00001d035042 Zm00001d039699

RNA processing > RNA homeostasis > mRNA stress granule formation > stress granule assembly factor (UBP1) (4):
LOC100282102, LOC100282356, LOC100283683, Zm00001d026528

RNA processing > RNA homeostasis > mRNA stress granule formation > regulatory protein (UBA1/2) of UBP1 activity (5):
- LOC100281694 (uncharacterized LOC100281694)
- LOC100191462 (uncharacterized LOC100191462)
- LOC100284566 (heterogeneous nuclear ribonucleoprotein A3-like protein 2)
- LOC100382178 (UBP1-associated protein 2C)
- LOC100283567 (uncharacterized LOC100283567)

RNA processing > RNA homeostasis > mRNA stress granule formation > regulatory factor (RBP45/47) (16):
LOC100193230 Zm00001d018546 LOC100382170 LOC100274401 LOC100382091 LOC103635313 LOC100193183 LOC100193409 LOC103653663 LOC103628560 LOC100273450 LOC100284282 LOC100278143 LOC100304387 LOC100191611 LOC100191587

RNA processing > RNA homeostasis > mRNA stress granule formation > mRNA endoribonuclease (TSN) (2):
LOC100280237, LOC103627215

RNA processing > RNA homeostasis > mRNA stress granule formation > regulatory protein (AN) (2):
LOC103637470 LOC100285198
